One subsystem of Path2Models BMID000000141346, a genome-scale metabolic model of Oryza sativa subsp. japonica: 27 reactions and 45 genes.
The model assigns no subsystems; reactions are grouped by the KEGG pathway of their KEGG reaction, so a group may be only a fragment of its pathway. Arrows are two-way because the pipeline did not curate directions.

reaction | equation | compartment | EC | gene rule | PMID
D-glyceraldehyde-3-phosphate aldose-ketose-isomerase | glycerone phosphate <=> D-glyceraldehyde 3-phosphate | intracellular | 5.3.1.1 | LOC4325211 or LOC4327400 or LOC107280487 or LOC4347691 | -
myo-Inositol:oxygen oxidoreductase | H(+) + H2O + D-glucopyranuronate <=> myo-inositol + dioxygen | intracellular | 1.13.99.1 | LOC4341305 | -
1D-myo-Inositol 4-phosphate phosphohydrolase | H2O + 1D-myo-inositol 4-phosphate(2-) <=> myo-inositol + phosphate | intracellular | 3.1.3.25 | LOC4328439 or LOC4333347 | -
1D-myo-Inositol 3-phosphate phosphohydrolase | H2O + 1D-myo-inositol 3-phosphate(2-) <=> myo-inositol + phosphate | intracellular | 3.1.3.25 | LOC4328439 or LOC4333347 | -
1D-myo-Inositol 1-phosphate phosphohydrolase | H2O + 1D-myo-inositol 1-phosphate(2-) <=> myo-inositol + phosphate | intracellular | 3.1.3.25 | LOC4328439 or LOC4333347 | -
CDP-diacylglycerol:myo-inositol 3-phosphatidyltransferase | H(+) + CMP + a 1-phosphatidyl-1D-myo-inositol <=> myo-inositol + a CDP-diacylglycerol | intracellular | 2.7.8.11 | LOC4328140 or LOC4341084 | -
Phosphatidylinositol-3,4,5-trisphosphate 3-phosphohydrolase | H2O + 1-phosphatidyl-1D-myo-inositol 3,4,5-trisphosphate <=> 1-phosphatidyl-1D-myo-inositol 3,4-bisphosphate + phosphate | intracellular | 3.1.3.67, 3.1.3.86 | LOC4352052 | -
ATP:1-phosphatidyl-1D-myo-inositol-4-phosphate 5-phosphotransferase | H(+) + 1-phosphatidyl-1D-myo-inositol 3,4-bisphosphate + ADP <=> 1-phosphatidyl-1D-myo-inositol 4-phosphate + ATP | intracellular | 2.7.1.154, 2.7.1.68 | LOC4331188 or LOC4333833 or LOC4333853 or LOC4344166 or LOC4351470 or LOC9267438 | -
ATP:1-Phosphatidyl-1D-myo-inositol 4-phosphotransferase | H(+) + 1-phosphatidyl-1D-myo-inositol 4-phosphate + ADP <=> ATP + a 1-phosphatidyl-1D-myo-inositol | intracellular | 2.7.1.67 | LOC4333883 | -
1-Phosphatidyl-D-myo-inositol inositolphosphohydrolase | H2O + a 1-phosphatidyl-1D-myo-inositol <=> 1,2-diacyl-sn-glycerol + 1D-myo-inositol 1-phosphate(2-) | intracellular | 3.1.4.3, 4.6.1.13 | LOC4325407 or LOC4326465 or LOC4334641 or LOC4334815 | -
1-Phosphatidyl-1D-myo-inositol-4,5-bisphosphate inositoltrisphosphohydrolase | H2O + 1-phosphatidyl-1D-myo-inositol 3,4-bisphosphate <=> H(+) + 1D-myo-inositol 1,4,5-trisphosphate + 1,2-diacyl-sn-glycerol | intracellular | 3.1.4.11 | LOC4332497 or LOC4337686 or LOC4344391 | -
ATP:1D-myo-inositol-1,4,5-trisphosphate 6-phosphotransferase | H(+) + 1D-myo-inositol 1,4,5,6-tetrakisphosphate(8-) + ADP <=> 1D-myo-inositol 1,4,5-trisphosphate + ATP | intracellular | 2.7.1.151 | LOC4329509 | -
ATP:1-phosphatidyl-1D-myo-inositol 3-phosphotransferase | H(+) + 1-phosphatidyl-1D-myo-inositol 5-phosphate(3-) + ADP <=> ATP + a 1-phosphatidyl-1D-myo-inositol | intracellular | 2.7.1.137 | LOC4337982 or LOC4345232 | -
1-Phosphatidyl-1D-myo-inositol 3-phosphate 3-phosphohydrolase | H2O + 1-phosphatidyl-1D-myo-inositol 5-phosphate(3-) <=> a 1-phosphatidyl-1D-myo-inositol + phosphate | intracellular | 3.1.3.-, 3.1.3.64 | LOC4337982 or LOC4345232 | -
Phosphatidyl-myo-inositol-4,5-bisphosphate 4-phosphohydrolase | H2O + 1-phosphatidyl-1D-myo-inositol 3,4-bisphosphate <=> 1-phosphatidyl-1D-myo-inositol 4-phosphate + phosphate | intracellular | 3.1.3.36, 3.1.3.64 | LOC4331188 or LOC4333833 or LOC4333853 or LOC4344166 or LOC4351470 or LOC9267438 | -
ATP:1D-myo-inositol-1,3,4-trisphosphate 5-phosphotransferase | H(+) + 1D-myo-inositol 1,3,4,5-tetrakisphosphate(8-) + ADP <=> ATP + 1D-myo-inositol 1,3,4-trisphosphate(6-) | intracellular | 2.7.1.134, 2.7.1.159 | LOC4329322 or LOC4332146 or ITPK3 or LOC4347947 or LOC4349492 | -
ATP:1D-myo-inositol-1,3,4-trisphosphate 6-phosphotransferase | H(+) + ADP + myo-inositol 1,3,4,6-tetrakisphosphate(8-) <=> ATP + 1D-myo-inositol 1,3,4-trisphosphate(6-) | intracellular | 2.7.1.127, 2.7.1.134, 2.7.1.159 | LOC4329322 or LOC4332146 or ITPK3 or LOC4347947 or LOC4349492 | -
D-myo-Inositol 1,3,4-trisphosphate 1-phosphohydrolase | H2O + 1D-myo-inositol 1,3,4-trisphosphate(6-) <=> D-myo-inositol (3,4)-bisphosphate + phosphate | intracellular | 3.1.3.57 | LOC4351685 or LOC4351686 | -
D-myo-Inositol-1,4-bisphosphate 1-phosphohydrolase | 1D-myo-inositol 1,4-bisphosphate(4-) + H2O <=> 1D-myo-inositol 4-phosphate(2-) + phosphate | intracellular | 3.1.3.57 | LOC4351685 or LOC4351686 | -
1D-myo-inositol-3-phosphate lyase (isomerizing) | beta-D-glucose 6-phosphate(2-) <=> 1D-myo-inositol 3-phosphate(2-) | intracellular | 5.5.1.4 | LOC4331917 or LOC4348467 | -
ATP:1D-myo-inositol 1,3,4,5,6-pentakisphosphate 2-phosphotransferase | H(+) + 1D-myo-inositol hexakisphosphate + ADP <=> ATP + myo-inositol 1,3,4,5,6-pentakisphosphate(10-) | intracellular | 2.7.1.158 | LOC4337286 | -
ATP:1D-myo-inositol-1,4,5-trisphosphate 6-phosphotransferase | H(+) + ADP + myo-inositol 1,3,4,5,6-pentakisphosphate(10-) <=> 1D-myo-inositol 1,4,5,6-tetrakisphosphate(8-) + ATP | intracellular | 2.7.1.134, 2.7.1.151 | LOC4329509 | -
ATP:1D-myo-inositol-1,3,4,6-tetrakisphosphate 5-phosphotransferase | H(+) + ADP + myo-inositol 1,3,4,5,6-pentakisphosphate(10-) <=> ATP + myo-inositol 1,3,4,6-tetrakisphosphate(8-) | intracellular | 2.7.1.140 | LOC4329509 | -
ATP:1D-myo-inositol-3,4,5,6-tetrakisphosphate 1-phosphotransferase | H(+) + ADP + myo-inositol 1,3,4,5,6-pentakisphosphate(10-) <=> 1D-myo-inositol 3,4,5,6-tetrakisphosphate(8-) + ATP | intracellular | 2.7.1.134, 2.7.1.151 | LOC4329322 or LOC4332146 or ITPK3 or LOC4347947 or LOC4349492 | -
ATP:1-phosphatidyl-1D-myo-inositol-3-phosphate 5-phosphotransferase | H(+) + ADP + 1-phosphatidyl-1D-myo-inositol 3,5-bisphosphate <=> ATP + 1-phosphatidyl-1D-myo-inositol 5-phosphate(3-) | intracellular | 2.7.1.150 | LOC4333051 or LOC4337509 or LOC4344440 or LOC4345628 or LOC4345725 or LOC4346598 or LOC9269751 | -
3-Oxopropanoate:NAD+ oxidoreductase (decarboxylating, CoA-acetylating) | CoA + 3-oxopropanoate + NAD(+) <=> NADH(2-) + CO(2) + acetyl-CoA(4-) | intracellular | 1.2.1.-, 1.2.1.18, 1.2.1.27 | LOC4342610 | -
3-Oxopropanoate:NADP+ oxidoreductase (decarboxylating, CoA-acetylating) | CO(2) + acetyl-CoA(4-) + NADPH <=> CoA + 3-oxopropanoate + NADP(+) | intracellular | 1.2.1.-, 1.2.1.18 | LOC4342610 | -

Subsystem: Inositol phosphate metabolism